IMP biosynthesis via salvage pathway in Saccharopolyspora gloriosae

Class: Purine metabolism. Proteins placed by automatic annotation (unreviewed entries).

Sub-pathway: IMP from hypoxanthine
Step 1 of 1: hypoxanthine phosphoribosyltransferase (EC 2.4.2.8). Genes: BJ969_005376 (A0A840NPK0)
  IMP + diphosphate = hypoxanthine + 5-phospho-alpha-D-ribose 1-diphosphate [RHEA:17973]
  GMP + diphosphate = guanine + 5-phospho-alpha-D-ribose 1-diphosphate [RHEA:25424]
